1,6-anhydro-N-acetylmuramate degradation in Priestia megaterium QM B1551

Class: Amino-sugar metabolism. Proteins placed by automatic annotation (unreviewed entries).

Member: anhydro-N-acetylmuramic acid kinase (EC 2.7.1.170). Genes: anmK (BMQ_1016, D5DXW7)
  1,6-anhydro-N-acetyl-beta-muramate + ATP + H2O = N-acetyl-D-muramate 6-phosphate + ADP + H(+) [RHEA:24952]
